Organism: Saccharomyces cerevisiae S288C

Components:
NOG1 (Nucleolar GTP-binding protein 1, UniProt Q02892)
RLP24 (Ribosome biogenesis protein RLP24, UniProt Q07915)

Evidence: machine learning method evidence used in automatic assertion (ECO:0008004)

Complex: Predicted complex NOG1-RLP24
Complex Portal accession: CPX-27819